D-ribose degradation in Larkinella knui

Class: Carbohydrate metabolism. Proteins placed by automatic annotation (unreviewed entries).

Sub-pathway: D-ribose 5-phosphate from beta-D-ribopyranose
Step 2 of 2: ribokinase (EC 2.7.1.15). Genes: rbsK (EHT87_02870, A0A3P1CVD7)
  D-ribose + ATP = D-ribose 5-phosphate + ADP + H(+) [RHEA:13697]
